Organism: Oceanobacillus iheyensis HTE831, genome GCF_000011245.1 (Bacilli); 10 of 16 orthologous groups of one pathway present.

- RpoA, DNA-directed RNA polymerase, alpha subunit/40 kD subunit (COG0202): OB_RS00880 (WP_011064546.1, 314 aa)
- RpoB, DNA-directed RNA polymerase, beta subunit/140 kD subunit (COG0085): OB_RS00710 (WP_011064515.1, 1179 aa)
- RpoC, DNA-directed RNA polymerase, beta' subunit/160 kD subunit (COG0086): OB_RS00715 (WP_011064516.1, 1203 aa)
- RpoD, DNA-directed RNA polymerase, sigma subunit (sigma70/sigma32) (COG0568): OB_RS10025 (WP_011066341.1, 380 aa)
- RpoE, DNA-directed RNA polymerase specialized sigma subunit, sigma24 family (COG1595): OB_RS00670 (WP_011064506.1, 217 aa), OB_RS01240 (WP_011064610.1, 170 aa), OB_RS01370 (WP_011064629.1, 187 aa), OB_RS06560 (WP_011065650.1, 163 aa), OB_RS06660 (WP_011065671.1, 174 aa), OB_RS06800 (WP_011065702.1, 175 aa), OB_RS11900 (WP_231846945.1, 195 aa), OB_RS12020 (WP_011066730.1, 708 aa), OB_RS13060 (WP_011066939.1, 206 aa), OB_RS13615 (WP_011067054.1, 187 aa), OB_RS14165 (WP_011067167.1, 188 aa), OB_RS15765 (WP_011067489.1, 179 aa), OB_RS17095 (WP_011067753.1, 195 aa)
- RpoE, DNA-directed RNA polymerase, delta subunit (COG3343): OB_RS15345 (WP_011067404.1, 173 aa)
- RpoEps, DNA-dependent RNA polymerase auxiliary subunit epsilon (COG5503): OB_RS07340 (WP_011065815.1, 71 aa)
- RpoN, DNA-directed RNA polymerase specialized sigma subunit, sigma54 homolog (COG1508): OB_RS12530 (WP_011066832.1, 430 aa)
- RpoZ, DNA-directed RNA polymerase, subunit K/omega (COG1758): OB_RS07795 (WP_011065904.1, 64 aa)
- FliA, DNA-directed RNA polymerase specialized sigma subunit (COG1191): OB_RS03375 (WP_011065035.1, 263 aa), OB_RS05845 (WP_041544109.1, 241 aa), OB_RS08190 (WP_041544522.1, 256 aa)
Not found in this genome: RpoF (COG1460), RPB5 (COG2012), RPB7 (COG1095), RPB9 (COG1594), RPB11 (COG1761), RPC10 (COG1996)

Pathway or system: RNA polymerase.
